Pathway: Longevity regulating pathway - multiple species - Lutzomyia longipalpis
KEGG pathway lll04213
Organism: Lutzomyia longipalpis (Eukaryotes > Animals > Insects > Diptera)
Projected from a reference pathway through KEGG orthologs, so not all of it need apply to this organism.
Only part of this genome's gene assignments is listed here.
Class: Organismal Systems > Aging

Interactions and regulation (reference wiring, genes placed by orthology)
  Key: -> activation, -| inhibition, => induced expression, =| repressed expression, --- binding, -+- dissociation, ..> indirect effect, -/- lost interaction, ... state change.
  129793671 [INS] -> 129793473 [INSR]
  Ras85D -> Pi3K92E/Pi3K21B
  Pi3K92E/Pi3K21B -> Phosphatidylinositol-3,4,5-trisphosphate
  Phosphatidylinositol-3,4,5-trisphosphate -> Akt
  Akt -> rut group (rut, Adcy2, Ac3, Adcy8, Ac13E)
  Akt -| foxo (phosphorylation)
  Akt -> Tor/raptor/PRAS40 (phosphorylation)
  Akt -> AMPKalpha/alc (indirect effect)
  rut group -> 3',5'-Cyclic AMP
  3',5'-Cyclic AMP -> Pka-C1
  Pka-C1 -| foxo (phosphorylation)
  foxo => Sod2; 129794197 [katE]; Atg5
  AMPKalpha/alc -| Tor/raptor/PRAS40
  Tor/raptor/PRAS40 -> S6k (phosphorylation)
  Akt -> Tor/raptor (phosphorylation)
  foxo => Sod2/129791976 [SOD1]; Hsc70-2
  Tor/raptor -> S6k (phosphorylation)
  Tor/raptor -| Thor
  Thor => Sod2/129791976 [SOD1]; Hsc70-2
  Sirt1 -> foxo
  AMPKalpha/alc -| Tor/raptor
  HDAC1 -| Sirt1 (indirect effect)
  129793473 [INSR] -> Pi3K92E
  Pi3K92E -> Phosphatidylinositol-3,4,5-trisphosphate
  S6k -| fkh
  fkh => Sod2; 129794197 [katE]
  Ras85D -> ACXD
  ACXD -> 3',5'-Cyclic AMP

Genes
  Pi3K92E (129794063): phosphatidylinositol-4,5-bisphosphate 3-kinase catalytic subunit alpha/beta/delta [K00922; EC 2.7.1.153]
  ACXD (129793476): adenylate cyclase [K01768; EC 4.6.1.1]
  Pi3K21B (129796486): phosphoinositide-3-kinase regulatory subunit alpha/beta/delta [K02649]
  Hsc70-2 (129791974): heat shock 70 kDa protein cognate 2 [K03283]
  129794197: catalase [K03781; EC 1.11.1.6]
  Pka-C1 (129791710): protein kinase A [K04345; EC 2.7.11.11]
  Akt (129786682): RAC serine/threonine-protein kinase [K04456; EC 2.7.11.1]
  129793671: insulin [K04526]
  129793473: insulin receptor [K04527; EC 2.7.10.1]
  Sod2 (129796361): superoxide dismutase, Fe-Mn family [K04564; EC 1.15.1.1]
  129791976: superoxide dismutase [Cu-Zn] [K04565; EC 1.15.1.1]
  S6k (129792630): ribosomal protein S6 kinase beta [K04688; EC 2.7.11.1]
  HDAC1 (129796443): histone deacetylase 1/2 [K06067; EC 3.5.1.98]
  AMPKalpha (129796801): 5'-AMP-activated protein kinase, catalytic alpha subunit [K07198; EC 2.7.11.31]
  alc (129788510): 5'-AMP-activated protein kinase, regulatory beta subunit [K07199]
  Tor (129790641): serine/threonine-protein kinase mTOR [K07203; EC 2.7.11.1]
  raptor (129794059): regulatory associated protein of mTOR [K07204]
  Ras85D (129794672): GTPase KRas [K07827]
  fkh (129787590): forkhead box protein A2, hepatocyte nuclear factor 3-beta [K08035]
  rut (129788933): adenylate cyclase 1 [K08041; EC 4.6.1.1]
  Adcy2 (129795459): adenylate cyclase 2 [K08042; EC 4.6.1.1]
  Ac3 (129790072): adenylate cyclase 3 [K08043; EC 4.6.1.1]
  Adcy8 (129797145): adenylate cyclase 8 [K08048; EC 4.6.1.1]
  Ac13E (129789829): adenylate cyclase 9 [K08049; EC 4.6.1.1]
  Atg5 (129797381): autophagy-related protein 5 [K08339]
  foxo (129787216): forkhead box protein O3 [K09408]
  Sirt1 (129793799): NAD-dependent protein deacetylase sirtuin 1 [K11411; EC 2.3.1.286]
  PRAS40 (129795880): proline-rich AKT1 substrate 1 [K16184]
  Thor (129790952): eukaryotic translation initiation factor 4E binding protein 2 [K18644]
  Ilp7 (129790404): insulin-like peptide 7 [K19805]
